Tryptophan metabolism - Enterococcus casseliflavus
KEGG pathway ecas00380
Organism: Enterococcus casseliflavus (Prokaryotes > Bacteria > Bacilli > Enterococcus)
Derived from the reference map by orthology, which does not show that the pathway is active here.
Class: Metabolism > Amino acid metabolism

[Reactions]
(Indol-3-yl)acetamide => Indole-3-acetate. (Indol-3-yl)acetamide + H2O <=> Indole-3-acetate + Ammonia (R03096, EC 3.5.1.4). Catalysed by amidase: ECBG_02729.
2-Oxoadipate => Glutaryl-CoA. 2-Oxoadipate + CoA + NAD+ <=> Glutaryl-CoA + CO2 + NADH + H+ (R01933, EC 1.2.1.-). Catalysed by dihydrolipoyl dehydrogenase: ECBG_02161, ECBG_02482.
